Sucrose metabolism in Carpinus fangiana

Class: Glycan biosynthesis. Proteins placed by automatic annotation (unreviewed entries).

Other members. Genes: FH972_018207 (A0A5N6RPN7), FH972_020699 (A0A5N6RU27)
